Hexose metabolism in Martinezella hainanensis

Class: Carbohydrate metabolism. Proteins placed by automatic annotation (unreviewed entries).

Member: aldose 1-epimerase (EC 5.1.3.3). Genes: GA0061100_104239 (A0A1C3V3I4)
  alpha-D-glucose = beta-D-glucose [RHEA:10264]
